# Shigellosis - Providencia rettgeri
KEGG pathway prg05131
Organism: Providencia rettgeri (Prokaryotes > Bacteria > Enterobacteria > Providencia)
Derived from the reference map by orthology, which does not show that the pathway is active here.
Class: Human Diseases > Infectious disease: bacterial

[Genes]
  fliC1 (RB151_015390): Flagellin 1 [K02406]
  yscF (RB151_000950): Yop proteins translocation protein F [K03221]
  RB151_001660: Fimbrial protein [K07345]
  fimA_1 (RB151_002900): Type-1 fimbrial protein, A chain precursor [K07345]
  fimA_2 (RB151_002940): Type-1 fimbrial protein, A chain precursor [K07345]
  fimA_3 (RB151_002970): Type-1 fimbrial protein, A chain precursor [K07345]
  RB151_021220: Fimbrial protein [K07345]
  mrkD (RB151_021250): Fimbria adhesin protein precursor [K07345]
  RB151_034190: hypothetical protein [K07345]
  fimA_5 (RB151_034220): Type-1 fimbrial protein, A chain precursor [K07345]
  RB151_034430: Fimbrial protein [K07345]
  hifA_2 (RB151_P104550): P pilus assembly protein, pilin FimA [K07345]
  sipB (RB151_002100): Cell invasion protein SipB [K13285]
  RB151_002120: Invasion plasmid antigen IpaD [K13287]
  RB151_001930: Type III secretion needle MxiH like protein [K22487]
